Organism: Poecilia mexicana. Proteins placed by automatic annotation (unreviewed entries).

Sub-pathway: serotonin from L-tryptophan
Step 1 of 2: tryptophan 5-monooxygenase (EC 1.14.16.4). Genes: ENSPMEG00000005788.1 (A0A3B3Y974), ENSPMEG00000022411.1 (A0A3B3Z2Q6)
  (6R)-L-erythro-5,6,7,8-tetrahydrobiopterin + L-tryptophan + O2 = 5-hydroxy-L-tryptophan + (4aS,6R)-4a-hydroxy-L-erythro-5,6,7,8-tetrahydrobiopterin [RHEA:16709]

Pathway: serotonin biosynthesis (aromatic compound metabolism) in Poecilia mexicana.
